Organism: Erigeron canadensis
Source: MapMan bin assignment (PLAZA 5.0)

Genes assigned to this bin (1):
- ECA234G3509

MapMan bin: Nucleotide metabolism > purines > catabolism > NSH1-NSH2 nucleoside hydrolase heterodimer > component NSH2
Identifier: 6.1.5.3.2
Parent bin: Nucleotide metabolism > purines > catabolism > NSH1-NSH2 nucleoside hydrolase heterodimer
